XMP biosynthesis via de novo pathway in Cruoricaptor ignavus

Class: Purine metabolism. Proteins placed by automatic annotation (unreviewed entries).

Sub-pathway: XMP from IMP
Step 1 of 1: IMP dehydrogenase (EC 1.1.1.205). Genes: guaB (SAMN05443429_10332, A0A1M6CVZ4)
  IMP + NAD(+) + H2O = XMP + NADH + H(+) [RHEA:11708]
